Proline degradation in Lachnoanaerobaculum umeaense DSM 23576

Genome GCF_003589745.1 (Clostridia); 1 of 2 orthologous groups present.

- AdhE, Succinate-semialdehyde dehydrogenase (COG1012; EC 1.2.1.16): D4A81_RS01870 (WP_111523954.1, 462 aa), D4A81_RS05130 (WP_111525980.1, 494 aa), D4A81_RS10750 (WP_111524044.1, 866 aa)
  (1) succinate semialdehyde + NADP(+) + H2O = succinate + NADPH + 2 H(+). (2) succinate semialdehyde + NAD(+) + H2O = succinate + NADH + 2 H(+)
Not found in this genome: PutA (COG0506)
